CTP biosynthesis via de novo pathway in Oleiharenicola lentus

Class: Pyrimidine metabolism. Proteins placed by automatic annotation (unreviewed entries).

Sub-pathway: UDP from UMP (UMPK route)
Step 1 of 1: UMP kinase (EC 2.7.4.22). Genes: pyrH (ESB00_17115, A0A4Q1C4R3)
  UMP + ATP = UDP + ADP [RHEA:24400]

Sub-pathway: CTP from UDP
Step 2 of 2: CTP synthase (glutamine hydrolyzing) (EC 6.3.4.2). Genes: pyrG (ESB00_13780, A0A4V1M5V0)
  UTP + L-glutamine + ATP + H2O = CTP + L-glutamate + ADP + phosphate + 2 H(+) [RHEA:26426]
  L-glutamine + H2O = L-glutamate + NH4(+) [RHEA:15889]
  UTP + NH4(+) + ATP = CTP + ADP + phosphate + 2 H(+) [RHEA:16597]
